Organism: Cruoricaptor ignavus. Proteins placed by automatic annotation (unreviewed entries).

Sub-pathway: L-proline from L-glutamate 5-semialdehyde
Step 1 of 1: pyrroline-5-carboxylate reductase (EC 1.5.1.2). Genes: proC (SAMN05443429_107131, A0A1M6FTS7)
  L-proline + NAD(+) = (S)-1-pyrroline-5-carboxylate + NADH + 2 H(+) [RHEA:14105]
  L-proline + NADP(+) = (S)-1-pyrroline-5-carboxylate + NADPH + 2 H(+) [RHEA:14109]

Not placed at a step:
Other members. Genes: SAMN05443429_10354 (A0A1M6CYU0)

Pathway: L-proline biosynthesis (amino-acid biosynthesis) in Cruoricaptor ignavus.
